One subsystem of 2686092.3 (emmamglass/ProbioticsAndWomensHealth), a genome-scale metabolic model of Halobacillus ihumii: 14 reactions and 21 genes.
The model file names no subsystems; reactions are grouped by the subsystem or pathway that their identifiers have in BiGG, VMH, KEGG or MetaCyc, so a group may be only a fragment of its pathway.
Gene identifiers with a prefix, such as pdx:Psed_3094, appear to be sequence matches in KEGG and can belong to other species.

1. 2,5-Dihydro-5-oxofuran-2-acetate lyase (decyclizing), EC 5.5.1.1
   cis,cis-Muconate + H+ <=> (+)-Muconolactone  (cytosol)
   Genes: pdx:Psed_3094

2. (S)-3-Hydroxybutanoyl-CoA:NADP+ oxidoreductase, EC 1.1.1.157
   NADPH + H+ + Acetoacetyl-CoA <=> NADP + (S)-3-Hydroxybutyryl-CoA  (cytosol)
   Genes: pasa:BAOM_1348 or hli:HLI_14285 or bkw:BkAM31D_03010 or hhd:HBHAL_1801 or vil:CFK37_07190 or bkw:BkAM31D_03015 or pbut:DTO10_22130

3. 2-Hydroxy-4-oxobutane-1,2,4-tricarboxylate 2,3-hydro-lyase, EC 4.2.1.83
   4-Carboxy-4-hydroxy-2-oxoadipate <=> 4-Oxalomesaconate + H2O  (cytosol)
   Genes: lyz:DCE79_01615 or ecas:ECBG_00910

4. 4-Hydroxybenzoate:CoA ligase (AMP-forming), EC 6.2.1.27
   4-Hydroxybenzoate + ATP + CoA => 4-Hydroxybenzoyl-CoA + PPi + AMP + H+  (cytosol)
   Genes: mag:amb2869

5. Benzoate:CoA ligase (AMP-forming), EC 6.2.1.25
   ATP + CoA + Benzoate => PPi + AMP + H+ + Benzoyl-CoA  (cytosol)
   Genes: mag:amb2869

6. Catechol:oxygen 2,3-oxidoreductase(decyclizing), EC 1.13.11.2
   Catechol + O2 => 2-Hydroxymuconic semialdehyde + H+  (cytosol)
   Genes: hhd:HBHAL_2384 or vne:CFK40_16020

7. 2,3-dihydroxybenzenesulfonate 2,3-dioxygenase, EC 1.13.11.2
   3-Sulfocatechol + H2O + O2 => 2-Hydroxymuconate + 2 H+ + Sulfite  (cytosol)
   Genes: hhd:HBHAL_2384 or vne:CFK40_16020

8. 4-oxalocrotonate tautomerase, EC 5.3.2.-, 5.3.2.6
   2-Hydroxymuconate <=> 4-Oxalocrotonate  (cytosol)
   Genes: bfd:NCTC4823_00398

9. 3-hydroxypimeloyl-CoA:NAD+ oxidoreductase, EC 1.1.1.259
   3-Hydroxypimelyl-CoA + NAD <=> 3-Ketopimelyl-CoA + NADH + H+  (cytosol)
   Genes: hmn:HM131_07310

10. dicarboxylate 3oxoacyl-coa thiolase (c7:0), EC 2.3.1.-
   3-Ketopimelyl-CoA + CoA <=> Glutaryl-CoA + Acetyl-CoA  (cytosol)
   Genes: hli:HLI_17160 or hmn:HM131_02750

11. 4-Hydroxy-4-Methyl-2-Oxoglutarate Pyruvate-Lyase (Pyruvate-Forming), EC 4.1.3.17
   Parapyruvate <=> 2 Pyruvate  (cytosol)
   Genes: hhf:E2K99_23450

12. 4-Carboxy-4-Hydroxy-2-Oxoadipate Oxaloacetate-Lyase (Pyruvate-Forming), EC 4.1.3.17
   4-Carboxy-4-hydroxy-2-oxoadipate <=> Pyruvate + Oxaloacetate  (cytosol)
   Genes: hhf:E2K99_23450

13. 4-Carboxymuconolactone carboxy-lyase, EC 4.1.1.44
   4-Carboxymuconolactone + H+ => CO2 + 3-oxoadipate-enol-lactone  (cytosol)
   Genes: gsu:GSU1313 or rsc:RCFBP_11121

14. 4-Carboxymethylbut-3-en-4-olide enol-lactonohydrolase, EC 3.1.1.24
   3-oxoadipate-enol-lactone + H2O <=> 3-Oxoadipate + H+  (cytosol)
   Genes: ppse:BN5_3061

Genes: pdx:Psed_3094, pasa:BAOM_1348, hli:HLI_14285, bkw:BkAM31D_03010, hhd:HBHAL_1801, vil:CFK37_07190, bkw:BkAM31D_03015, pbut:DTO10_22130, lyz:DCE79_01615, ecas:ECBG_00910, hli:HLI_17160, hmn:HM131_02750, mag:amb2869, hhd:HBHAL_2384, vne:CFK40_16020, hmn:HM131_07310, ppse:BN5_3061, hhf:E2K99_23450, bfd:NCTC4823_00398, gsu:GSU1313, rsc:RCFBP_11121

Subsystem: Benzoate degradation